Glycerophospholipid metabolism in Desulfovibrio putealis DSM 16056
Subsystem of EMBL GEMs Desulfovibrio putealis DSM 16056, a genome-scale metabolic model of Desulfovibrio putealis DSM 16056. It holds 133 reactions and 17 genes.
The model file names no subsystems; reactions are grouped by the subsystem or pathway that their identifiers have in BiGG, VMH, KEGG or MetaCyc, so a group may be only a fragment of its pathway.

- 2-Acyl-sn-glycero-3-phosphoethanolamine (n-C12:0) + ATP + Dodecanoate (n-C12:0) → AMP + Phosphatidylethanolamine (didodecanoyl, n-C12:0) + Diphosphate in the cytosol. 2-acyl-glycerophospho-ethanolamine acyltransferase (n-C12:0), encoded by WP_027191619.1 or WP_051271948.1.
- 2-Acyl-sn-glycero-3-phosphoethanolamine (n-C14:0) + ATP + Tetradecanoate (n-C14:0) → AMP + Phosphatidylethanolamine (ditetradecanoyl, n-C14:0) + Diphosphate in the cytosol. 2-acyl-glycerophospho-ethanolamine acyltransferase (n-C14:0), encoded by WP_027191619.1 or WP_051271948.1.
- 2-Acyl-sn-glycero-3-phosphoethanolamine (n-C16:0) + ATP + Hexadecanoate (n-C16:0) → AMP + Phosphatidylethanolamine (dihexadecanoyl, n-C16:0) + Diphosphate in the cytosol. 2-acyl-glycerophospho-ethanolamine acyltransferase (n-C16:0) (EC 2.3.1.40), encoded by WP_027191619.1 or WP_051271948.1.
- 2-Acyl-sn-glycero-3-phosphoethanolamine (n-C16:1) + ATP + Hexadecenoate (n-C16:1) → AMP + Phosphatidylethanolamine (dihexadec-9enoyl, n-C16:1) + Diphosphate in the cytosol. 2-acyl-glycerophospho-ethanolamine acyltransferase (n-C16:1), encoded by WP_027191619.1 or WP_051271948.1.
- 2-Acyl-sn-glycero-3-phosphoethanolamine (n-C18:0) + ATP + Octadecanoate (n-C18:0) → AMP + Phosphatidylethanolamine (dioctadecanoyl, n-C18:0) + Diphosphate in the cytosol. 2-acyl-glycerophospho-ethanolamine acyltransferase (n-C18:0) (EC 2.3.1.40), encoded by WP_027191619.1 or WP_051271948.1.
- 2-Acyl-sn-glycero-3-phosphoethanolamine (n-C18:1) + ATP + Octadecenoate (n-C18:1) → AMP + Phosphatidylethanolamine (dioctadec-11-enoyl, n-C18:1) + Diphosphate in the cytosol. 2-acyl-glycerophospho-ethanolamine acyltransferase (n-C18:1), encoded by WP_027191619.1 or WP_051271948.1.
- 2-Acyl-sn-glycero-3-phosphoglycerol (n-C12:0) + ATP + Dodecanoate (n-C12:0) → AMP + Phosphatidylglycerol (didodecanoyl, n-C12:0) + Diphosphate in the cytosol. 2-acyl-glycerophospho-glycerol acyltransferase (n-C12:0), encoded by WP_027191619.1 or WP_051271948.1.
- 2-Acyl-sn-glycero-3-phosphoglycerol (n-C14:0) + ATP + Tetradecanoate (n-C14:0) → AMP + Phosphatidylglycerol (ditetradecanoyl, n-C14:0) + Diphosphate in the cytosol. 2-acyl-glycerophospho-glycerol acyltransferase (n-C14:0), encoded by WP_027191619.1 or WP_051271948.1.
- 2-Acyl-sn-glycero-3-phosphoglycerol (n-C16:0) + ATP + Hexadecanoate (n-C16:0) → AMP + Phosphatidylglycerol (dihexadecanoyl, n-C16:0) + Diphosphate in the cytosol. 2-acyl-glycerophospho-glycerol acyltransferase (n-C16:0), encoded by WP_027191619.1 or WP_051271948.1.
- 2-Acyl-sn-glycero-3-phosphoglycerol (n-C16:1) + ATP + Hexadecenoate (n-C16:1) → AMP + Phosphatidylglycerol (dihexadec-9-enoyl, n-C16:1) + Diphosphate in the cytosol. 2-acyl-glycerophospho-glycerol acyltransferase (n-C16:1), encoded by WP_027191619.1 or WP_051271948.1.
- 2-Acyl-sn-glycero-3-phosphoglycerol (n-C18:0) + ATP + Octadecanoate (n-C18:0) → AMP + Phosphatidylglycerol (dioctadecanoyl, n-C18:0) + Diphosphate in the cytosol. 2-acyl-glycerophospho-glycerol acyltransferase (n-C18:0), encoded by WP_027191619.1 or WP_051271948.1.
- 2-Acyl-sn-glycero-3-phosphoglycerol (n-C18:1) + ATP + Octadecenoate (n-C18:1) → AMP + Phosphatidylglycerol (dioctadec-11-enoyl, n-C18:1) + Diphosphate in the cytosol. 2-acyl-glycerophospho-glycerol acyltransferase (n-C18:1), encoded by WP_027191619.1 or WP_051271948.1.
- Dodecanoyl-ACP (n-C12:0ACP) + H+ + Phosphate → Acyl carrier protein + Dodecanoly-phosphate (n-C12:0) in the cytosol. Acyl-(acyl carrier protein):phosphate acyltransferase (C12:0), encoded by WP_027189462.1.
- Dodecanoly-phosphate (n-C12:0) + Glycerol 3-phosphate → 1-dodecanoyl-sn-glycerol 3-phosphate + H+ + Phosphate in the cytosol. Acyl-phosphate:glycerol-3-phosphate acyltransferase (C12:0), encoded by WP_043644715.1.
- 1-dodecanoyl-sn-glycerol 3-phosphate + Dodecanoyl-ACP (n-C12:0ACP) → Acyl carrier protein + 1,2-didodecanoyl-sn-glycerol 3-phosphate in the cytosol. 1-tetradecanoyl-sn-glycerol 3-phosphate O-acyltransferase (n-C12:0) (EC 2.3.1.51), encoded by WP_084502142.1.
- CTP + H+ + 1,2-didodecanoyl-sn-glycerol 3-phosphate → CDP-1,2-didodecanoylglycerol + Diphosphate in the cytosol. CDP-diacylglycerol synthetase (n-C12:0) (EC 2.7.7.41), encoded by WP_027191275.1 or WP_027192484.1.
- CDP-1,2-didodecanoylglycerol + Glycerol 3-phosphate → CMP + H+ + Phosphatidylglycerophosphate (didodecanoyl, n-C12:0) in the cytosol. Phosphatidylglycerol synthase (n-C12:0) (EC 2.7.8.5), encoded by WP_027189914.1 or WP_027190121.1.
- H2O + Phosphatidylglycerophosphate (didodecanoyl, n-C12:0) → Phosphatidylglycerol (didodecanoyl, n-C12:0) + Phosphate in the cytosol. Phosphatidylglycerol phosphate phosphatase (n-C14:0) (EC 3.1.3.27), encoded by WP_027191304.1.
- CDP-1,2-didodecanoylglycerol + L-Serine → CMP + H+ + Phosphatidylserine (didodecanoyl, n-C12:0) in the cytosol. Phosphatidylserine syntase (n-C12:0) (EC 2.7.8.8), encoded by WP_027189791.1.
- H+ + Phosphatidylserine (didodecanoyl, n-C12:0) → CO2 + Phosphatidylethanolamine (didodecanoyl, n-C12:0) in the cytosol. Phosphatidylserine decarboxylase (n-C12:0) (EC 4.1.1.65), encoded by WP_027189790.1.
- H+ + Myristoyl-ACP (n-C14:0ACP) + Phosphate → Acyl carrier protein + Tetradecanoyl-phosphate (n-C14:0) in the cytosol. Acyl-(acyl carrier protein):phosphate acyltransferase (C14:0), encoded by WP_027189462.1.
- Glycerol 3-phosphate + Tetradecanoyl-phosphate (n-C14:0) → 1-tetradecanoyl-sn-glycerol 3-phosphate + H+ + Phosphate in the cytosol. Acyl-phosphate:glycerol-3-phosphate acyltransferase (C14:0), encoded by WP_043644715.1.
- 1-tetradecanoyl-sn-glycerol 3-phosphate + Myristoyl-ACP (n-C14:0ACP) → Acyl carrier protein + 1,2-ditetradecanoyl-sn-glycerol 3-phosphate in the cytosol. 1-tetradecanoyl-sn-glycerol 3-phosphate O-acyltransferase (n-C14:0) (EC 2.3.1.51), encoded by WP_084502142.1.
- CTP + H+ + 1,2-ditetradecanoyl-sn-glycerol 3-phosphate → CDP-1,2-ditetradecanoylglycerol + Diphosphate in the cytosol. CDP-diacylglycerol synthetase (n-C14:0) (EC 2.7.7.41), encoded by WP_027191275.1 or WP_027192484.1.
- CDP-1,2-ditetradecanoylglycerol + Glycerol 3-phosphate → CMP + H+ + Phosphatidylglycerophosphate (ditetradecanoyl, n-C14:0) in the cytosol. Phosphatidylglycerol synthase (n-C14:0), encoded by WP_027189914.1 or WP_027190121.1.
- H2O + Phosphatidylglycerophosphate (ditetradecanoyl, n-C14:0) → Phosphatidylglycerol (ditetradecanoyl, n-C14:0) + Phosphate in the cytosol. Phosphatidylglycerol phosphate phosphatase (n-C14:0), encoded by WP_027191304.1.
- CDP-1,2-ditetradecanoylglycerol + L-Serine → CMP + H+ + Phosphatidylserine (ditetradecanoyl, n-C14:0) in the cytosol. Phosphatidylserine syntase (n-C14:0), encoded by WP_027189791.1.
- H+ + Phosphatidylserine (ditetradecanoyl, n-C14:0) → CO2 + Phosphatidylethanolamine (ditetradecanoyl, n-C14:0) in the cytosol. Phosphatidylserine decarboxylase (n-C14:0), encoded by WP_027189790.1.
- H+ + Phosphate + Cis-tetradec-7-enoyl-[acyl-carrier protein] (n-C14:1) → Acyl carrier protein + Tetradecanoyl-phosphate (n-C14:1) in the cytosol. Acyl-(acyl carrier protein):phosphate acyltransferase (C14:1), encoded by WP_027189462.1.
- Glycerol 3-phosphate + Tetradecanoyl-phosphate (n-C14:1) → 1-tetradec-7-enoyl-sn-glycerol 3-phosphate + H+ + Phosphate in the cytosol. Acyl-phosphate:glycerol-3-phosphate acyltransferase (C14:1), encoded by WP_043644715.1.
- 1-tetradec-7-enoyl-sn-glycerol 3-phosphate + Cis-tetradec-7-enoyl-[acyl-carrier protein] (n-C14:1) → Acyl carrier protein + 1,2-ditetradec-7-enoyl-sn-glycerol 3-phosphate in the cytosol. 1-tetradec-7-enoyl-sn-glycerol 3-phosphate O-acyltransferase (n-C14:1) (EC 2.3.1.51), encoded by WP_084502142.1.
- CTP + H+ + 1,2-ditetradec-7-enoyl-sn-glycerol 3-phosphate → CDP-1,2-ditetradec-7-enoylglycerol + Diphosphate in the cytosol. CDP-diacylglycerol synthetase (n-C14:1) (EC 2.7.7.41), encoded by WP_027192484.1.
- CDP-1,2-ditetradec-7-enoylglycerol + Glycerol 3-phosphate → CMP + H+ + Phosphatidylglycerophosphate (ditetradec-7-enoyl, n-C14:1) in the cytosol. Phosphatidylglycerol synthase (n-C14:1), encoded by WP_027189914.1 or WP_027190121.1.
- CDP-1,2-ditetradec-7-enoylglycerol + L-Serine → CMP + H+ + Phosphatidylserine (ditetradec-7-enoyl, n-C14:1) in the cytosol. Phosphatidylserine syntase (n-C14:1), encoded by WP_027189791.1.
- H+ + Phosphatidylserine (ditetradec-7-enoyl, n-C14:1) → CO2 + Phosphatidylethanolamine (ditetradec-7-enoyl, n-C14:1) in the cytosol. Phosphatidylserine decarboxylase (n-C14:1), encoded by WP_027189790.1.
- H+ + Palmitoyl-ACP (n-C16:0ACP) + Phosphate → Acyl carrier protein + Hexadecanoyl-phosphate (n-C16:0) in the cytosol. Acyl-(acyl carrier protein):phosphate acyltransferase (C16:0), encoded by WP_027189462.1.
- Glycerol 3-phosphate + Hexadecanoyl-phosphate (n-C16:0) → 1-hexadecanoyl-sn-glycerol 3-phosphate + H+ + Phosphate in the cytosol. Acyl-phosphate:glycerol-3-phosphate acyltransferase (C16:0), encoded by WP_043644715.1.
- 1-hexadecanoyl-sn-glycerol 3-phosphate + Palmitoyl-ACP (n-C16:0ACP) → Acyl carrier protein + 1,2-dihexadecanoyl-sn-glycerol 3-phosphate in the cytosol. 1-hexadecanoyl-sn-glycerol 3-phosphate O-acyltransferase (n-C16:0) (EC 2.3.1.51), encoded by WP_084502142.1.
- CTP + H+ + 1,2-dihexadecanoyl-sn-glycerol 3-phosphate → CDP-1,2-dihexadecanoylglycerol + Diphosphate in the cytosol. CDP-diacylglycerol synthetase (n-C16:0) (EC 2.7.7.41), encoded by WP_027191275.1 or WP_027192484.1.
- CDP-1,2-dihexadecanoylglycerol + Glycerol 3-phosphate → CMP + H+ + Phosphatidylglycerophosphate (dihexadecanoyl, n-C16:0) in the cytosol. Phosphatidylglycerol synthase (n-C16:0) (EC 2.7.8.5), encoded by WP_027189914.1 or WP_027190121.1.
- H2O + Phosphatidylglycerophosphate (dihexadecanoyl, n-C16:0) → Phosphatidylglycerol (dihexadecanoyl, n-C16:0) + Phosphate in the cytosol. Phosphatidylglycerol phosphate phosphatase (n-C16:0) (EC 3.1.3.27), encoded by WP_027191304.1.
- CDP-1,2-dihexadecanoylglycerol + L-Serine → CMP + H+ + Phosphatidylserine (dihexadecanoyl, n-C16:0) in the cytosol. Phosphatidylserine syntase (n-C16:0) (EC 2.7.8.8), encoded by WP_027189791.1.
- H+ + Phosphatidylserine (dihexadecanoyl, n-C16:0) → CO2 + Phosphatidylethanolamine (dihexadecanoyl, n-C16:0) in the cytosol. Phosphatidylserine decarboxylase (n-C16:0) (EC 4.1.1.65), encoded by WP_027189790.1.
- H+ + Cis-hexadec-9-enoyl-[acyl-carrier protein] (n-C16:1) + Phosphate → Acyl carrier protein + Hexadecanoyl-phosphate (n-C16:1) in the cytosol. Acyl-(acyl carrier protein):phosphate acyltransferase (C16:1), encoded by WP_027189462.1.
- Glycerol 3-phosphate + Hexadecanoyl-phosphate (n-C16:1) → 1-hexadec-9-enoyl-sn-glycerol 3-phosphate + H+ + Phosphate in the cytosol. Acyl-phosphate:glycerol-3-phosphate acyltransferase (C16:1), encoded by WP_043644715.1.
- 1-hexadec-9-enoyl-sn-glycerol 3-phosphate + Cis-hexadec-9-enoyl-[acyl-carrier protein] (n-C16:1) → Acyl carrier protein + 1,2-dihexadec-9-enoyl-sn-glycerol 3-phosphate in the cytosol. 1-hexadec-7-enoyl-sn-glycerol 3-phosphate O-acyltransferase (n-C16:1) (EC 2.3.1.51), encoded by WP_084502142.1.
- CTP + H+ + 1,2-dihexadec-9-enoyl-sn-glycerol 3-phosphate → CDP-1,2-dihexadec-9-enoylglycerol + Diphosphate in the cytosol. CDP-diacylglycerol synthetase (n-C16:1) (EC 2.7.7.41), encoded by WP_027191275.1 or WP_027192484.1.
- CDP-1,2-dihexadec-9-enoylglycerol + Glycerol 3-phosphate → CMP + H+ + Phosphatidylglycerophosphate (dihexadec-9-enoyl, n-C16:1) in the cytosol. Phosphatidylglycerol synthase (n-C16:1) (EC 2.7.8.5), encoded by WP_027189914.1 or WP_027190121.1.
- H2O + Phosphatidylglycerophosphate (dihexadec-9-enoyl, n-C16:1) → Phosphatidylglycerol (dihexadec-9-enoyl, n-C16:1) + Phosphate in the cytosol. Phosphatidylglycerol phosphate phosphatase (n-C16:1) (EC 3.1.3.27), encoded by WP_027191304.1.
- CDP-1,2-dihexadec-9-enoylglycerol + L-Serine → CMP + H+ + Phosphatidylserine (dihexadec-9-enoyl, n-C16:1) in the cytosol. Phosphatidylserine syntase (n-C16:1) (EC 2.7.8.8), encoded by WP_027189791.1.
- H+ + Phosphatidylserine (dihexadec-9-enoyl, n-C16:1) → CO2 + Phosphatidylethanolamine (dihexadec-9enoyl, n-C16:1) in the cytosol. Phosphatidylserine decarboxylase (n-C16:1) (EC 4.1.1.65), encoded by WP_027189790.1.
- H+ + Octadecanoyl-ACP (n-C18:0ACP) + Phosphate → Acyl carrier protein + Octadecanoyl-phosphate (n-C18:0) in the cytosol. Acyl-(acyl carrier protein):phosphate acyltransferase (C18:0), encoded by WP_027189462.1.
- Glycerol 3-phosphate + Octadecanoyl-phosphate (n-C18:0) → 1-octadecanoyl-sn-glycerol 3-phosphate + H+ + Phosphate in the cytosol. Acyl-phosphate:glycerol-3-phosphate acyltransferase (C18:0), encoded by WP_043644715.1.
- 1-octadecanoyl-sn-glycerol 3-phosphate + Octadecanoyl-ACP (n-C18:0ACP) → Acyl carrier protein + 1,2-dioctadecanoyl-sn-glycerol 3-phosphate in the cytosol. 1-octadecanoyl-sn-glycerol 3-phosphate O-acyltransferase (n-C18:0) (EC 2.3.1.51), encoded by WP_084502142.1.
- CTP + H+ + 1,2-dioctadecanoyl-sn-glycerol 3-phosphate → CDP-1,2-dioctadecanoylglycerol + Diphosphate in the cytosol. CDP-diacylglycerol synthetase (n-C18:0) (EC 2.7.7.41), encoded by WP_027191275.1 or WP_027192484.1.
- CDP-1,2-dioctadecanoylglycerol + Glycerol 3-phosphate → CMP + H+ + Phosphatidylglycerophosphate (dioctadecanoyl, n-C18:0) in the cytosol. Phosphatidylglycerol synthase (n-C18:0) (EC 2.7.8.5), encoded by WP_027189914.1 or WP_027190121.1.
- H2O + Phosphatidylglycerophosphate (dioctadecanoyl, n-C18:0) → Phosphatidylglycerol (dioctadecanoyl, n-C18:0) + Phosphate in the cytosol. Phosphatidylglycerol phosphate phosphatase (n-C18:0) (EC 3.1.3.27), encoded by WP_027191304.1.
- CDP-1,2-dioctadecanoylglycerol + L-Serine → CMP + H+ + Phosphatidylserine (dioctadecanoyl, n-C18:0) in the cytosol. Phosphatidylserine syntase (n-C18:0) (EC 2.7.8.8), encoded by WP_027189791.1.
- H+ + Phosphatidylserine (dioctadecanoyl, n-C18:0) → CO2 + Phosphatidylethanolamine (dioctadecanoyl, n-C18:0) in the cytosol. Phosphatidylserine decarboxylase (n-C18:0) (EC 4.1.1.65), encoded by WP_027189790.1.
- H+ + Cis-octadec-11-enoyl-[acyl-carrier protein] (n-C18:1) + Phosphate → Acyl carrier protein + Octadecanoyl-phosphate (n-C18:1) in the cytosol. Acyl-(acyl carrier protein):phosphate acyltransferase (C18:1), encoded by WP_027189462.1.
- Glycerol 3-phosphate + Octadecanoyl-phosphate (n-C18:1) → 1-octadec-11-enoyl-sn-glycerol 3-phosphate + H+ + Phosphate in the cytosol. Acyl-phosphate:glycerol-3-phosphate acyltransferase (C18:1), encoded by WP_043644715.1.
- 1-octadec-11-enoyl-sn-glycerol 3-phosphate + Cis-octadec-11-enoyl-[acyl-carrier protein] (n-C18:1) → Acyl carrier protein + 1,2-dioctadec-11-enoyl-sn-glycerol 3-phosphate in the cytosol. 1-octadec-7-enoyl-sn-glycerol 3-phosphate O-acyltransferase (n-C18:1) (EC 2.3.1.51), encoded by WP_084502142.1.
- CTP + H+ + 1,2-dioctadec-11-enoyl-sn-glycerol 3-phosphate → CDP-1,2-dioctadec-11-enoylglycerol + Diphosphate in the cytosol. CDP-diacylglycerol synthetase (n-C18:1) (EC 2.7.7.41), encoded by WP_027191275.1 or WP_027192484.1.
- CDP-1,2-dioctadec-11-enoylglycerol + Glycerol 3-phosphate → CMP + H+ + Phosphatidylglycerophosphate (dioctadec-11-enoyl, n-C18:1) in the cytosol. Phosphatidylglycerol synthase (n-C18:1) (EC 2.7.8.5), encoded by WP_027189914.1 or WP_027190121.1.
- H2O + Phosphatidylglycerophosphate (dioctadec-11-enoyl, n-C18:1) → Phosphatidylglycerol (dioctadec-11-enoyl, n-C18:1) + Phosphate in the cytosol. Phosphatidylglycerol phosphate phosphatase (n-C18:1) (EC 3.1.3.27), encoded by WP_027191304.1.
- CDP-1,2-dioctadec-11-enoylglycerol + L-Serine → CMP + H+ + Phosphatidylserine (dioctadec-11-enoyl, n-C18:1) in the cytosol. Phosphatidylserine syntase (n-C18:1) (EC 2.7.8.8), encoded by WP_027189791.1.
- H+ + Phosphatidylserine (dioctadec-11-enoyl, n-C18:1) → CO2 + Phosphatidylethanolamine (dioctadec-11-enoyl, n-C18:1) in the cytosol. Phosphatidylserine decarboxylase (n-C18:1) (EC 4.1.1.65), encoded by WP_027189790.1.
- Acetol + H+ + Nicotinamide adenine dinucleotide - reduced → (R)-Propane-1,2-diol + Nicotinamide adenine dinucleotide in the cytosol. Aldose reductase (acetol), no gene assigned.
- 2-Acyl-sn-glycero-3-phosphoethanolamine (n-C14:1) + H2O → Sn-Glycero-3-phosphoethanolamine + H+ + Tetradecenoate (n-C14:1) in the cytosol. Lysophospholipase L2 (2-acylglycerophosphoethanolamine, n-C14:1), no gene assigned.
- Sn-Glycero-3-phosphoethanolamine + H2O → Ethanolamine + Glycerol 3-phosphate + H+ in the cytosol. Glycerophosphodiester phosphodiesterase (Glycerophosphoethanolamine) (EC 3.1.4.46), encoded by WP_027190033.1.
- Glycerol 3-phosphate + Nicotinamide adenine dinucleotide ⇌ Dihydroxyacetone phosphate + H+ + Nicotinamide adenine dinucleotide - reduced in the cytosol. Glycerol-3-phosphate dehydrogenase (NAD) (EC 1.1.1.94), encoded by WP_027189634.1 or WP_027190996.1.
- 2-Acyl-sn-glycero-3-phosphoethanolamine (n-C14:1) + ATP + Tetradecenoate (n-C14:1) → AMP + Phosphatidylethanolamine (ditetradec-7-enoyl, n-C14:1) + Diphosphate in the cytosol. 2-acyl-glycerophospho-ethanolamine acyltransferase (n-C14:1), encoded by WP_027191619.1 or WP_051271948.1.
- 2-Acyl-sn-glycero-3-phosphoglycerol (n-C14:1) + ATP + Tetradecenoate (n-C14:1) → AMP + Phosphatidylglycerol (ditetradec-7-enoyl, n-C14:1) + Diphosphate in the cytosol. 2-acyl-glycerophospho-glycerol acyltransferase (n-C14:1), encoded by WP_027191619.1 or WP_051271948.1.
- 2-Acyl-sn-glycero-3-phosphoglycerol (n-C14:1) + H2O → Glycerophosphoglycerol + H+ + Tetradecenoate (n-C14:1) in the cytosol. Lysophospholipase L2 (2-acylglycerophosphoglycerol, n-C14:1), no gene assigned.
- Glycerophosphoglycerol + H2O → Glycerol + Glycerol 3-phosphate + H+ in the cytosol. Glycerophosphodiester phosphodiesterase (Glycerophosphoglycerol) (EC 3.1.4.46), no gene assigned.
- H2O + Phosphatidylglycerophosphate (didodecanoyl, n-C12:0) → Phosphatidylglycerol (didodecanoyl, n-C12:0) + Phosphate in the periplasm. Phosphatidylglycerol phosphate phosphatase (periplasm, n-C14:0) (EC 3.1.3.27), encoded by WP_027191304.1.
- 2 Phosphatidylglycerol (didodecanoyl, n-C12:0) ⇌ Cardiolipin (tetradodecanoyl, n-C12:0) + Glycerol in the periplasm. Cardiolipin synthase (periplasmic, n-C12:0), encoded by WP_027192215.1.
- Cardiolipin (tetradodecanoyl, n-C12:0) + H2O → H+ + 1,2-didodecanoyl-sn-glycerol 3-phosphate + Phosphatidylglycerol (didodecanoyl, n-C12:0) in the periplasm. Cardiolipin hydrolase (periplasm, n-C12:0), no gene assigned.
- H2O + 1,2-didodecanoyl-sn-glycerol 3-phosphate → 1-dodecanoyl-sn-glycerol 3-phosphate + Dodecanoate (n-C12:0) + H+ in the periplasm. Phospholipase A2 (phosphatidate, n-C12:0) (periplasm) (EC 3.1.1.4), no gene assigned.
- 1-dodecanoyl-sn-glycerol 3-phosphate + H2O → Dodecanoate (n-C12:0) + Glycerol 3-phosphate + H+ in the periplasm. Lysophospholipase L1 (2-acylglycerophosphotidate, n-C12:0) (periplasm) (EC 3.1.1.5), encoded by WP_027191683.1.
- H2O + Phosphatidylglycerol (didodecanoyl, n-C12:0) → 2-Acyl-sn-glycero-3-phosphoglycerol (n-C12:0) + Dodecanoate (n-C12:0) + H+ in the periplasm. Phospholipase A1 (phosphatidylglycerol, n-C12:0) (periplasm), no gene assigned.
- 2 Phosphatidylglycerol (dihexadecanoyl, n-C16:0) ⇌ Cardiolipin (tetrahexadecanoyl, n-C16:0) + Glycerol in the periplasm. Cardiolipin synthase (periplasmic, n-C16:0), encoded by WP_027192215.1.
- Cardiolipin (tetrahexadecanoyl, n-C16:0) + H2O → H+ + 1,2-dihexadecanoyl-sn-glycerol 3-phosphate + Phosphatidylglycerol (dihexadecanoyl, n-C16:0) in the periplasm. Cardiolipin hydrolase (periplasm, n-C16:0), no gene assigned.
- H2O + 1,2-dihexadecanoyl-sn-glycerol 3-phosphate → 1-hexadecanoyl-sn-glycerol 3-phosphate + H+ + Hexadecanoate (n-C16:0) in the periplasm. Phospholipase A2 (phosphatidate, n-C16:0) (periplasm) (EC 3.1.1.4), no gene assigned.
- 1-hexadecanoyl-sn-glycerol 3-phosphate + H2O → Glycerol 3-phosphate + H+ + Hexadecanoate (n-C16:0) in the periplasm. Lysophospholipase L1 (2-acylglycerophosphotidate, n-C16:0) (periplasm) (EC 3.1.1.5), encoded by WP_027191683.1.
- H2O + Phosphatidylglycerol (dihexadecanoyl, n-C16:0) → 2-Acyl-sn-glycero-3-phosphoglycerol (n-C16:0) + H+ + Hexadecanoate (n-C16:0) in the periplasm. Phospholipase A1 (phosphatidylglycerol, n-C16:0) (periplasm), no gene assigned.
- 2 Phosphatidylglycerol (dihexadec-9-enoyl, n-C16:1) ⇌ Cardiolipin (tetrahexadec-9-enoyl, n-C16:1) + Glycerol in the periplasm. Cardiolipin synthase (periplasmic, n-C16:1), encoded by WP_027192215.1.
- Cardiolipin (tetrahexadec-9-enoyl, n-C16:1) + H2O → H+ + 1,2-dihexadec-9-enoyl-sn-glycerol 3-phosphate + Phosphatidylglycerol (dihexadec-9-enoyl, n-C16:1) in the periplasm. Cardiolipin hydrolase (periplasm, n-C16:1), no gene assigned.
- H2O + 1,2-dihexadec-9-enoyl-sn-glycerol 3-phosphate → 1-hexadec-9-enoyl-sn-glycerol 3-phosphate + H+ + Hexadecenoate (n-C16:1) in the periplasm. Phospholipase A2 (phosphatidate, n-C16:1) (periplasm), no gene assigned.
- 1-hexadec-9-enoyl-sn-glycerol 3-phosphate + H2O → Glycerol 3-phosphate + H+ + Hexadecenoate (n-C16:1) in the periplasm. Lysophospholipase L1 (2-acylglycerophosphotidate, n-C16:1) (periplasm), encoded by WP_027191683.1.
- H2O + Phosphatidylglycerol (dihexadec-9-enoyl, n-C16:1) → 2-Acyl-sn-glycero-3-phosphoglycerol (n-C16:1) + H+ + Hexadecenoate (n-C16:1) in the periplasm. Phospholipase A1 (phosphatidylglycerol, n-C16:1) (periplasm), no gene assigned.
- 2 Phosphatidylglycerol (dioctadecanoyl, n-C18:0) ⇌ Cardiolipin (tetraoctadecanoyl, n-C18:0) + Glycerol in the periplasm. Cardiolipin synthase (periplasmic, n-C18:0), encoded by WP_027192215.1.
- Cardiolipin (tetraoctadecanoyl, n-C18:0) + H2O → H+ + 1,2-dioctadecanoyl-sn-glycerol 3-phosphate + Phosphatidylglycerol (dioctadecanoyl, n-C18:0) in the periplasm. Cardiolipin hydrolase (periplasm, n-C18:0), no gene assigned.
- H2O + 1,2-dioctadecanoyl-sn-glycerol 3-phosphate → 1-octadecanoyl-sn-glycerol 3-phosphate + H+ + Octadecanoate (n-C18:0) in the periplasm. Phospholipase A2 (phosphatidate, n-C18:0) (periplasm) (EC 3.1.1.4), no gene assigned.
- 1-octadecanoyl-sn-glycerol 3-phosphate + H2O → Glycerol 3-phosphate + H+ + Octadecanoate (n-C18:0) in the periplasm. Lysophospholipase L1 (2-acylglycerophosphotidate, n-C18:0) (periplasm) (EC 3.1.1.5), encoded by WP_027191683.1.
- H2O + Phosphatidylglycerol (dioctadecanoyl, n-C18:0) → 2-Acyl-sn-glycero-3-phosphoglycerol (n-C18:0) + H+ + Octadecanoate (n-C18:0) in the periplasm. Phospholipase A1 (phosphatidylglycerol, n-C18:0) (periplasm), no gene assigned.
- 2 Phosphatidylglycerol (dioctadec-11-enoyl, n-C18:1) ⇌ Cardiolipin (tetraoctadec-11-enoyl, n-C18:1) + Glycerol in the periplasm. Cardiolipin synthase (periplasmic, n-C18:1), encoded by WP_027192215.1.
- Cardiolipin (tetraoctadec-11-enoyl, n-C18:1) + H2O → H+ + 1,2-dioctadec-11-enoyl-sn-glycerol 3-phosphate + Phosphatidylglycerol (dioctadec-11-enoyl, n-C18:1) in the periplasm. Cardiolipin hydrolase (periplasm, n-C18:1), no gene assigned.
- H2O + 1,2-dioctadec-11-enoyl-sn-glycerol 3-phosphate → 1-octadec-11-enoyl-sn-glycerol 3-phosphate + H+ + Octadecenoate (n-C18:1) in the periplasm. Phospholipase A2 (phosphatidate, n-C18:1) (periplasm), no gene assigned.
- 1-octadec-11-enoyl-sn-glycerol 3-phosphate + H2O → Glycerol 3-phosphate + H+ + Octadecenoate (n-C18:1) in the periplasm. Lysophospholipase L1 (2-acylglycerophosphotidate, n-C18:1) (periplasm), encoded by WP_027191683.1.
- H2O + Phosphatidylglycerol (dioctadec-11-enoyl, n-C18:1) → 2-Acyl-sn-glycero-3-phosphoglycerol (n-C18:1) + H+ + Octadecenoate (n-C18:1) in the periplasm. Phospholipase A1 (phosphatidylglycerol, n-C18:1) (periplasm), no gene assigned.
- H2O + Phosphatidylglycerophosphate (ditetradecanoyl, n-C14:0) → Phosphatidylglycerol (ditetradecanoyl, n-C14:0) + Phosphate in the periplasm. Phosphatidylglycerol phosphate phosphatase (periplasm, n-C14:0), encoded by WP_027191304.1.
- H2O + Phosphatidylglycerol (ditetradecanoyl, n-C14:0) → 2-Acyl-sn-glycero-3-phosphoglycerol (n-C14:0) + H+ + Tetradecanoate (n-C14:0) in the periplasm. Phospholipase A1 (phosphatidylglycerol, n-C14:0) (periplasm), no gene assigned.
- H2O + Phosphatidylglycerol (ditetradecanoyl, n-C14:0) → 1-Acyl-sn-glycero-3-phosphoglycerol (n-C14:0) + H+ + Tetradecanoate (n-C14:0) in the periplasm. Phospholipase A2 (phosphatidylglycerol, n-C14:0) (periplasm), no gene assigned.
- 1-Acyl-sn-glycero-3-phosphoglycerol (n-C14:0) + H2O → Glycerophosphoglycerol + H+ + Tetradecanoate (n-C14:0) in the periplasm. Lysophospholipase L1 (2-acylglycerophosphoglycerol, n-C14:0) (periplasm), encoded by WP_027191683.1.
- H2O + Phosphatidylglycerophosphate (ditetradec-7-enoyl, n-C14:1) → Phosphatidylglycerol (ditetradec-7-enoyl, n-C14:1) + Phosphate in the periplasm. Phosphatidylglycerol phosphate phosphatase (periplasm, n-C14:1), encoded by WP_027191304.1.
- H2O + Phosphatidylglycerol (ditetradec-7-enoyl, n-C14:1) → 2-Acyl-sn-glycero-3-phosphoglycerol (n-C14:1) + H+ + Tetradecenoate (n-C14:1) in the periplasm. Phospholipase A1 (phosphatidylglycerol, n-C14:1) (periplasm), no gene assigned.
- H2O + Phosphatidylglycerophosphate (dihexadecanoyl, n-C16:0) → Phosphatidylglycerol (dihexadecanoyl, n-C16:0) + Phosphate in the periplasm. Phosphatidylglycerol phosphate phosphatase (periplasm, n-C16:0) (EC 3.1.3.27), encoded by WP_027191304.1.
- H2O + Phosphatidylglycerophosphate (dihexadec-9-enoyl, n-C16:1) → Phosphatidylglycerol (dihexadec-9-enoyl, n-C16:1) + Phosphate in the periplasm. Phosphatidylglycerol phosphate phosphatase (periplasm, n-C16:1) (EC 3.1.3.27), encoded by WP_027191304.1.
- H2O + Phosphatidylglycerophosphate (dioctadecanoyl, n-C18:0) → Phosphatidylglycerol (dioctadecanoyl, n-C18:0) + Phosphate in the periplasm. Phosphatidylglycerol phosphate phosphatase (periplasm, n-C18:0) (EC 3.1.3.27), encoded by WP_027191304.1.
- H2O + Phosphatidylglycerophosphate (dioctadec-11-enoyl, n-C18:1) → Phosphatidylglycerol (dioctadec-11-enoyl, n-C18:1) + Phosphate in the periplasm. Phosphatidylglycerol phosphate phosphatase (periplasm, n-C18:1) (EC 3.1.3.27), encoded by WP_027191304.1.
- H2O + Phosphatidylethanolamine (didodecanoyl, n-C12:0) → 2-Acyl-sn-glycero-3-phosphoethanolamine (n-C12:0) + Dodecanoate (n-C12:0) + H+ in the periplasm. Phospholipase A1 (phosphatidylethanolamine, n-C12:0) (periplasm), no gene assigned.
- H2O + Phosphatidylethanolamine (ditetradecanoyl, n-C14:0) → 2-Acyl-sn-glycero-3-phosphoethanolamine (n-C14:0) + H+ + Tetradecanoate (n-C14:0) in the periplasm. Phospholipase A1 (phosphatidylethanolamine, n-C14:0) (periplasm), no gene assigned.
- H2O + Phosphatidylethanolamine (ditetradec-7-enoyl, n-C14:1) → 2-Acyl-sn-glycero-3-phosphoethanolamine (n-C14:1) + H+ + Tetradecenoate (n-C14:1) in the periplasm. Phospholipase A1 (phosphatidylethanolamine, n-C14:1) (periplasm), no gene assigned.
- H2O + Phosphatidylethanolamine (dihexadec-9enoyl, n-C16:1) → 2-Acyl-sn-glycero-3-phosphoethanolamine (n-C16:1) + H+ + Hexadecenoate (n-C16:1) in the periplasm. Phospholipase A1 (phosphatidylethanolamine, n-C16:1) (periplasm), no gene assigned.
- H2O + Phosphatidylethanolamine (dioctadec-11-enoyl, n-C18:1) → 2-Acyl-sn-glycero-3-phosphoethanolamine (n-C18:1) + H+ + Octadecenoate (n-C18:1) in the periplasm. Phospholipase A1 (phosphatidylethanolamine, n-C18:1) (periplasm), no gene assigned.
- H2O + 1,2-ditetradecanoyl-sn-glycerol 3-phosphate → 1-tetradecanoyl-sn-glycerol 3-phosphate + H+ + Tetradecanoate (n-C14:0) in the periplasm. Phospholipase A2 (phosphatidate, n-C14:0) (periplasm) (EC 3.1.1.4), no gene assigned.
- 1-tetradecanoyl-sn-glycerol 3-phosphate + H2O → Glycerol 3-phosphate + H+ + Tetradecanoate (n-C14:0) in the periplasm. Lysophospholipase L1 (2-acylglycerophosphotidate, n-C14:0) (periplasm) (EC 3.1.1.5), encoded by WP_027191683.1.
- H2O + 1,2-ditetradec-7-enoyl-sn-glycerol 3-phosphate → 1-tetradec-7-enoyl-sn-glycerol 3-phosphate + H+ + Tetradecenoate (n-C14:1) in the periplasm. Phospholipase A2 (phosphatidate, n-C14:1) (periplasm) (EC 3.1.1.4), no gene assigned.
- 1-tetradec-7-enoyl-sn-glycerol 3-phosphate + H2O → Glycerol 3-phosphate + H+ + Tetradecenoate (n-C14:1) in the periplasm. Lysophospholipase L1 (2-acylglycerophosphotidate, n-C14:1) (periplasm) (EC 3.1.1.5), encoded by WP_027191683.1.
- H2O + Phosphatidylethanolamine (didodecanoyl, n-C12:0) → 1-Acyl-sn-glycero-3-phosphoethanolamine (n-C12:0) + Dodecanoate (n-C12:0) + H+ in the periplasm. Phospholipase A2 (phosphatidylethanolamine, n-C12:0) (periplasm), no gene assigned.
- 1-Acyl-sn-glycero-3-phosphoethanolamine (n-C12:0) + H2O → Dodecanoate (n-C12:0) + Sn-Glycero-3-phosphoethanolamine + H+ in the periplasm. Lysophospholipase L1 (2-acylglycerophosphoethanolamine, n-C12:0) (periplasm), encoded by WP_027191683.1.
- H2O + Phosphatidylethanolamine (ditetradecanoyl, n-C14:0) → 1-Acyl-sn-glycero-3-phosphoethanolamine (n-C14:0) + H+ + Tetradecanoate (n-C14:0) in the periplasm. Phospholipase A2 (phosphatidylethanolamine, n-C14:0) (periplasm), no gene assigned.
- 1-Acyl-sn-glycero-3-phosphoethanolamine (n-C14:0) + H2O → Sn-Glycero-3-phosphoethanolamine + H+ + Tetradecanoate (n-C14:0) in the periplasm. Lysophospholipase L1 (2-acylglycerophosphoethanolamine, n-C14:0) (periplasm), encoded by WP_027191683.1.
- H2O + Phosphatidylethanolamine (dihexadecanoyl, n-C16:0) → 1-Acyl-sn-glycero-3-phosphoethanolamine (n-C16:0) + H+ + Hexadecanoate (n-C16:0) in the periplasm. Phospholipase A2 (phosphatidylethanolamine, n-C16:0) (periplasm), no gene assigned.
- 1-Acyl-sn-glycero-3-phosphoethanolamine (n-C16:0) + H2O → Sn-Glycero-3-phosphoethanolamine + H+ + Hexadecanoate (n-C16:0) in the periplasm. Lysophospholipase L1 (2-acylglycerophosphoethanolamine, n-C16:0) (periplasm), encoded by WP_027191683.1.
- H2O + Phosphatidylethanolamine (dihexadec-9enoyl, n-C16:1) → 1-Acyl-sn-glycero-3-phosphoethanolamine (n-C16:1) + H+ + Hexadecenoate (n-C16:1) in the periplasm. Phospholipase A2 (phosphatidylethanolamine, n-C16:1) (periplasm), no gene assigned.
- 1-Acyl-sn-glycero-3-phosphoethanolamine (n-C16:1) + H2O → Sn-Glycero-3-phosphoethanolamine + H+ + Hexadecenoate (n-C16:1) in the periplasm. Lysophospholipase L1 (2-acylglycerophosphoethanolamine, n-C16:1) (periplasm), encoded by WP_027191683.1.
- H2O + Phosphatidylethanolamine (dioctadecanoyl, n-C18:0) → 1-Acyl-sn-glycero-3-phosphoethanolamine (n-C18:0) + H+ + Octadecanoate (n-C18:0) in the periplasm. Phospholipase A2 (phosphatidylethanolamine, n-C18:0) (periplasm), no gene assigned.
- 1-Acyl-sn-glycero-3-phosphoethanolamine (n-C18:0) + H2O → Sn-Glycero-3-phosphoethanolamine + H+ + Octadecanoate (n-C18:0) in the periplasm. Lysophospholipase L1 (2-acylglycerophosphoethanolamine, n-C18:0) (periplasm), encoded by WP_027191683.1.
- H2O + Phosphatidylethanolamine (dioctadec-11-enoyl, n-C18:1) → 1-Acyl-sn-glycero-3-phosphoethanolamine (n-C18:1) + H+ + Octadecenoate (n-C18:1) in the periplasm. Phospholipase A2 (phosphatidylethanolamine, n-C18:1) (periplasm), no gene assigned.
- 1-Acyl-sn-glycero-3-phosphoethanolamine (n-C18:1) + H2O → Sn-Glycero-3-phosphoethanolamine + H+ + Octadecenoate (n-C18:1) in the periplasm. Lysophospholipase L1 (2-acylglycerophosphoethanolamine, n-C18:1) (periplasm), encoded by WP_027191683.1.
- 5 H+ + 3 Nicotinamide adenine dinucleotide - reduced + Sulfite → 3 H2O + Hydrogen sulfide + 3 Nicotinamide adenine dinucleotide in the cytosol. Sulfite reductase, no gene assigned.

Genes: WP_027191619.1, WP_051271948.1, WP_027189462.1, WP_084502142.1, WP_043644715.1, WP_027192215.1, WP_027191275.1, WP_027192484.1, WP_027189634.1, WP_027190996.1, WP_027190033.1, WP_027191683.1, WP_027191304.1, WP_027189914.1, WP_027190121.1, WP_027189790.1, WP_027189791.1